# Folate transport and metabolism - Chromobacterium vaccinii
KEGG pathway cvc04981
Organism: Chromobacterium vaccinii (Prokaryotes > Bacteria > Betaproteobacteria > Chromobacterium)
Genes are placed on KEGG's reference pathway by orthology. The organism may not use every step.
Only part of this genome's gene assignments is listed here.
Class: Organismal Systems > Digestive system

[Genes]
  BKX93_18240: diacylglycerol kinase [K00287; EC 1.5.1.3]
  BKX93_14405: methionine synthase [K00548; EC 2.1.1.13]
  BKX93_18235: thymidylate synthase [K00560; EC 2.1.1.45]
  glyA (BKX93_19345): serine hydroxymethyltransferase [K00600; EC 2.1.2.1]
  BKX93_12875: 5-formyltetrahydrofolate cyclo-ligase [K01934; EC 6.3.3.2]
